Parathyroid hormone synthesis, secretion and action - Arvicanthis niloticus (African grass rat)
KEGG pathway anu04928
Organism: Arvicanthis niloticus (African grass rat) (Eukaryotes > Animals > Mammals > Rodents)
Genes are placed on KEGG's reference pathway by orthology. The organism may not use every step.
Class: Organismal Systems > Endocrine system

## Interactions and regulation (reference wiring, genes placed by orthology)
Calcium cation activates Casr/117702176 [CASR].
Casr/117702176 [CASR] activates Gnai2/Gnai3/Gnai1 and Gnaq/Gna11.
Gnai2/Gnai3/Gnai1 inhibits Adcy1 group (Adcy1, Adcy2, Adcy3, Adcy4, Adcy5, Adcy6, Adcy7, Adcy8, Adcy9).
Adcy1 group activates 3',5'-Cyclic AMP.
Gnaq/Gna11 activates Plcb4 group (Plcb4, Plcb1, Plcb2, Plcb3).
Plcb4 group activates D-myo-Inositol 1,4,5-trisphosphate.
D-myo-Inositol 1,4,5-trisphosphate activates Itpr1/Itpr2/Itpr3.
Gcm1/Gcm2/117713477 [GCM] induces expression of Pth.
Mafb induces expression of Pth.
Gata3 induces expression of Pth.
Sp1 induces expression of Pth.
Fgf23 activates Fgfr1.
Fgfr1 binds Kl.
Calcitriol activates Vdr.
Vdr represses expression of Pth.
Mapk3/Mapk1 activates Egr1.
Egr1 represses expression of Pth.
The complex of Fgfr1 + Kl indirectly activates Mapk3/Mapk1.
Mapk3/Mapk1 activates Sgk1/117701891 [SGK1]/117717336 [SGK1] by phosphorylation.
Mapk3/Mapk1 indirectly inhibits Cyp27b1.
Mapk3/Mapk1 indirectly activates Cyp24a1.
Sgk1/117701891 [SGK1]/117717336 [SGK1] activates Wnk3 group (Wnk3, Wnk4, Wnk2, Wnk1) and Nherf1 by phosphorylation.
Wnk3 group activates Trpv5 and Oxsr1/Stk39 by phosphorylation.
Oxsr1/Stk39 activates Slc12a3 by phosphorylation.
Calcium cation activates Prkca/Prkcb/Prkcg.
Prkca/Prkcb/Prkcg activates Trpv5 and Nherf1 by phosphorylation.
Slc34a3/Slc34a2/Slc34a1 binds Nherf1.
Pth activates Pth1r.
Pth1r activates Arrb1/Arrb2, Gnaq/Gna11, 117703732 [GNAS]/117703734 [GNAS], Gna12/Gna13 and Gnai2/Gnai3/Gnai1.
Plcb4 group activates Diacylglycerol.
Diacylglycerol activates Prkca/Prkcb/Prkcg.
Gna12/Gna13 activates Arhgef1/Arhgef11/Akap13.
Arhgef1/Arhgef11/Akap13 activates Rhoa/117715446 [RHOA].
Rhoa/117715446 [RHOA] activates Pld1/Pld2.
117703732 [GNAS]/117703734 [GNAS] activates Adcy1 group.
3',5'-Cyclic AMP activates Prkacb/Prkaca.
Prkacb/Prkaca indirectly activates Cyp27b1.
Prkacb/Prkaca indirectly inhibits Cyp24a1 and Mef2a/Mef2c/Mef2d.
Prkacb/Prkaca activates Trpv5, Nherf1, Naca/117694540 [EGD2], Creb1 group (Creb1, Atf2, Creb3l3, Creb3l1, Creb3l4, Creb3, Creb3l2, Atf4, Creb5, Atf6b) and Runx2 by phosphorylation.
Prkacb/Prkaca indirectly induces expression of Nr4a2.
Nr4a2 induces expression of Fgf23.
Mef2a/Mef2c/Mef2d induces expression of Sost.
Runx2 induces expression of Mmp13.
Creb1 group induces expression of Tnfsf11, Bcl2, Cdkn1a and Fos.
Arrb1/Arrb2 activates Araf/Braf/Raf1.
Araf/Braf/Raf1 activates Map2k1 by phosphorylation.
Map2k1 activates Mapk3/Mapk1 by phosphorylation.
Gnai2/Gnai3/Gnai1 activates Mmp14 group (Mmp14, Mmp15, Mmp16, Mmp17, Mmp24, Mmp25).
Mmp14 group activates Hbegf.
Hbegf activates Egfr.
Egfr indirectly activates Mapk3/Mapk1.
Pthlh activates Pth1r.
The complex of Naca/117694540 [EGD2] + Jund induces expression of Bglap and Lrp5/Lrp6.
Fos binds Runx2.

## Genes
Pld1 (117707206): phospholipase D1 isoform X1 [K01115; EC 3.1.4.4]
Pld2 (117710877): phospholipase D2 [K01115; EC 3.1.4.4]
Bcl2 (117716348): apoptosis regulator Bcl-2 isoform X1 [K02161]
Prkca (117709948): protein kinase C alpha type isoform X1 [K02677; EC 2.7.11.13]
Lrp5 (117710726): low-density lipoprotein receptor-related protein 5 [K03068]
Lrp6 (117715360): low-density lipoprotein receptor-related protein 6 [K03068]
117694540: nascent polypeptide-associated complex subunit alpha [K03626]
Naca (117696268): nascent polypeptide-associated complex subunit alpha [K03626]
Prkacb (117706647): cAMP-dependent protein kinase catalytic subunit beta isoform X1 [K04345; EC 2.7.11.11]
Prkaca (117723055): cAMP-dependent protein kinase catalytic subunit alpha isoform X2 [K04345; EC 2.7.11.11]
Gna12 (117698098): guanine nucleotide-binding protein subunit alpha-12 [K04346]
Egfr (117712744): epidermal growth factor receptor [K04361; EC 2.7.10.1]
Fgfr1 (117722071): fibroblast growth factor receptor 1 isoform X1 [K04362; EC 2.7.10.1]
Braf (117721084): serine/threonine-protein kinase B-raf isoform X10 [K04365; EC 2.7.11.1]
Raf1 (117715476): RAF proto-oncogene serine/threonine-protein kinase isoform X2 [K04366; EC 2.7.11.1]
Map2k1 (117699009): dual specificity mitogen-activated protein kinase kinase 1 [K04368; EC 2.7.12.2]
Map2k1 (143439404): dual specificity mitogen-activated protein kinase kinase 1 [K04368; EC 2.7.12.2]
Mapk3 (117693439): mitogen-activated protein kinase 3 [K04371; EC 2.7.11.24]
Mapk1 (117717711): mitogen-activated protein kinase 1 [K04371; EC 2.7.11.24]
Atf4 (117719125): cyclic AMP-dependent transcription factor ATF-4 [K04374]
Fos (117697448): proto-oncogene c-Fos [K04379]
Fos (143436951): protein c-Fos [K04379]
Arrb1 (117710144): beta-arrestin-1 isoform X1 [K04439]
Arrb2 (117711031): beta-arrestin-2 [K04439]
Jund (117721921): transcription factor jun-D [K04449]
Atf2 (117703314): cyclic AMP-dependent transcription factor ATF-2 isoform X1 [K04450]
Mef2c (117700449): myocyte-specific enhancer factor 2C isoform X1 [K04454]
Mef2c (143440361): myocyte-specific enhancer factor 2C isoform X1 [K04454]
117715446: Ras homolog gene family, member A [K04513]
Rhoa (117725075): transforming protein RhoA [K04513]
Pth1r (117693819): parathyroid hormone\/parathyroid hormone-related peptide receptor isoform X3 [K04585]
117702176: extracellular calcium-sensing receptor-like [K04612]
Casr (117717936): extracellular calcium-sensing receptor [K04612]
Gnai2 (117693315): guanine nucleotide-binding protein G(i) subunit alpha-2 [K04630]
Gnai3 (117706851): guanine nucleotide-binding protein G(i) subunit alpha [K04630]
Gnai1 (117720623): guanine nucleotide-binding protein G(i) subunit alpha-1 [K04630]
117703732: guanine nucleotide-binding protein G(s) subunit alpha [K04632]
117703734: guanine nucleotide-binding protein G(s) subunit alpha [K04632]
Gnaq (117705469): guanine nucleotide-binding protein G(q) subunit alpha [K04634]
Gna11 (117696350): guanine nucleotide-binding protein subunit alpha-11 [K04635]
Gna11 (143435772): guanine nucleotide-binding protein subunit alpha-11 [K04635]
Gna13 (117711084): guanine nucleotide-binding protein subunit alpha-13 isoform X1 [K04639]
Sp1 (117718542): transcription factor Sp1 isoform X1 [K04684]
Itpr1 (117714720): inositol 1,4,5-trisphosphate-gated calcium channel ITPR1 [K04958]
Itpr2 (117714743): inositol 1,4,5-trisphosphate-gated calcium channel ITPR2 [K04959]
Itpr3 (117724336): inositol 1,4,5-trisphosphate-gated calcium channel ITPR3 isoform X1 [K04960]
Trpv5 (117720768): transient receptor potential cation channel subfamily V member 5 [K04974]
Pth (117698006): parathyroid hormone [K05261]
Tnfsf11 (117705932): tumor necrosis factor ligand superfamily member 11 isoform X1 [K05473]
Plcb4 (117703017): 1-phosphatidylinositol 4,5-bisphosphate phosphodiesterase beta-4 isoform X8 [K05858; EC 3.1.4.11]
Plcb1 (117703351): LOW QUALITY PROTEIN: 1-phosphatidylinositol 4,5-bisphosphate phosphodiesterase beta-1 [K05858; EC 3.1.4.11]
Plcb2 (117703529): 1-phosphatidylinositol 4,5-bisphosphate phosphodiesterase beta-2 isoform X2 [K05858; EC 3.1.4.11]
Plcb3 (117712005): 1-phosphatidylinositol 4,5-bisphosphate phosphodiesterase beta-3 isoform X1 [K05858; EC 3.1.4.11]
Creb1 (117705049): cyclic AMP-responsive element-binding protein 1 isoform X1 [K05870]
Cdkn1a (117724897): cyclin-dependent kinase inhibitor 1 [K06625]
Cyp24a1 (117703542): 1,25-dihydroxyvitamin D(3) 24-hydroxylase, mitochondrial isoform X1 [K07436; EC 1.14.15.16]
Cyp27b1 (143436276): 25-hydroxyvitamin D-1 alpha hydroxylase, mitochondrial [K07438; EC 1.14.15.18]
Mmp14 (117705214): matrix metalloproteinase-14 [K07763; EC 3.4.24.80]
Mmp13 (117699975): collagenase 3 [K07994; EC 3.4.24.-]
Mmp15 (117723212): matrix metalloproteinase-15 (membrane-inserted) [K07995; EC 3.4.24.-]
Mmp16 (143438501): matrix metalloproteinase-16 (membrane-inserted) [K07996; EC 3.4.24.-]
Mmp17 (117698363): matrix metalloproteinase-17 (membrane-inserted) [K07997; EC 3.4.24.-]
Mmp24 (117703609): matrix metalloproteinase-24 (membrane-inserted) [K08002; EC 3.4.24.-]
Mmp25 (117710367): matrix metalloproteinase-25 (membrane-inserted) [K08003; EC 3.4.24.-]
Adcy1 (117712590): adenylate cyclase type 1 isoform X1 [K08041; EC 4.6.1.1]
Adcy2 (117723703): adenylate cyclase type 2 [K08042; EC 4.6.1.1]
Adcy3 (117716811): adenylate cyclase type 3 isoform X1 [K08043; EC 4.6.1.1]
Adcy4 (117704978): adenylate cyclase type 4 isoform X1 [K08044; EC 4.6.1.1]
Adcy5 (117717749): adenylate cyclase type 5 [K08045; EC 4.6.1.1]
Adcy6 (117718589): adenylate cyclase type 6 [K08046; EC 4.6.1.1]
Adcy7 (117723273): adenylate cyclase type 7 [K08047; EC 4.6.1.1]
Adcy8 (117718712): adenylate cyclase type 8 isoform X1 [K08048; EC 4.6.1.1]
Adcy9 (117710708): adenylate cyclase type 9 [K08049; EC 4.6.1.1]
Hbegf (117720218): heparin-binding EGF-like growth factor [K08523]
Rxra (117703056): retinoic acid receptor RXR-alpha [K08524]
Rxrb (117724480): retinoic acid receptor RXR-beta isoform X1 [K08525]
Rxrg (117716555): retinoic acid receptor RXR-gamma isoform X1 [K08526]
Vdr (117718524): vitamin D3 receptor isoform X1 [K08539]
Nr4a2 (117703936): nuclear receptor subfamily 4 group A member 2 isoform X1 [K08558]
Oxsr1 (117693407): serine/threonine-protein kinase OSR1 isoform X1 [K08835; EC 2.7.11.1]
Stk39 (117703792): STE20/SPS1-related proline-alanine-rich protein kinase isoform X1 [K08835; EC 2.7.11.1]
Araf (117694504): serine/threonine-protein kinase A-Raf isoform X2 [K08845; EC 2.7.11.1]
Wnk3 (117695453): serine/threonine-protein kinase WNK3 isoform X1 [K08867; EC 2.7.11.1]
Wnk4 (117711311): serine/threonine-protein kinase WNK4 isoform X1 [K08867; EC 2.7.11.1]
Wnk2 (117713609): serine/threonine-protein kinase WNK2 isoform X1 [K08867; EC 2.7.11.1]
Wnk1 (117715256): serine/threonine-protein kinase WNK1 isoform X8 [K08867; EC 2.7.11.1]
Mafb (117704396): transcription factor MafB [K09036]
Creb5 (117720600): cyclic AMP-responsive element-binding protein 5 isoform X1 [K09047]
Creb3l3 (117696466): cyclic AMP-responsive element-binding protein 3-like protein 3 [K09048]
Creb3l1 (117704442): cyclic AMP-responsive element-binding protein 3-like protein 1 [K09048]
Creb3l4 (117707799): cyclic AMP-responsive element-binding protein 3-like protein 4 isoform X1 [K09048]
Creb3 (117709015): cyclic AMP-responsive element-binding protein 3 [K09048]
Creb3l2 (117720532): cyclic AMP-responsive element-binding protein 3-like protein 2 isoform X1 [K09048]
Creb3l3 (143435805): cyclic AMP-responsive element-binding protein 3-like protein 3 [K09048]
Atf6b (117724754): cyclic AMP-dependent transcription factor ATF-6 beta [K09049]
Egr1 (117720027): early growth response protein 1 [K09203]
Mef2a (117704322): myocyte-specific enhancer factor 2A isoform X1 [K09260]
Mef2d (117707059): myocyte-specific enhancer factor 2D isoform X1 [K09262]
Runx2 (117722418): runt-related transcription factor 2 isoform X6 [K09278]
Arhgef1 (117711152): rho guanine nucleotide exchange factor 1 isoform X1 [K12330]
Arhgef11 (117707622): rho guanine nucleotide exchange factor 11 isoform X1 [K12331]
Pde4b (117708203): cAMP-specific 3',5'-cyclic phosphodiesterase 4B isoform X1 [K13293; EC 3.1.4.53]
Pde4a (117713328): cAMP-specific 3',5'-cyclic phosphodiesterase 4A isoform X1 [K13293; EC 3.1.4.53]
Pde4c (117722041): cAMP-specific 3',5'-cyclic phosphodiesterase 4C [K13293; EC 3.1.4.53]
117723875: cAMP-specific phosphodiesterase 4 [K13293; EC 3.1.4.53]
117723877: LOW QUALITY PROTEIN: 3',5'-cyclic-AMP phosphodiesterase 4D [K13293; EC 3.1.4.53]
Sgk1 (117700994): serine/threonine-protein kinase Sgk1 isoform X1 [K13302; EC 2.7.11.1]
117701891: serine/threonine-protein kinase Sgk1 isoform X3 [K13302; EC 2.7.11.1]
117717336: serine/threonine-protein kinase Sgk1-like [K13302; EC 2.7.11.1]
Sgk1 (143441046): serine/threonine-protein kinase Sgk1 isoform X1 [K13302; EC 2.7.11.1]
Nherf1 (117711668): Na(+)/H(+) exchange regulatory cofactor NHE-RF1 [K13365]
Slc12a3 (117723127): solute carrier family 12 member 3 isoform X1 [K14426]
Slc34a3 (117710546): sodium-dependent phosphate transport protein 2C isoform X4 [K14683]
Slc34a2 (117713172): sodium-dependent phosphate transport protein 2B [K14683]
Slc34a1 (117713900): sodium-dependent phosphate transport protein 2A [K14683]
Kl (143438183): LOW QUALITY PROTEIN: klotho [K14756; EC 3.2.1.31]
Akap13 (117704472): A-kinase anchor protein 13 isoform X7 [K16529]
Sost (117711307): sclerostin [K16834]
Gata3 (117713816): trans-acting T-cell-specific transcription factor GATA-3 isoform X1 [K17895]
Prkcb (117717067): protein kinase C beta type isoform X1 [K19662; EC 2.7.11.13]
Prkcg (117701003): protein kinase C gamma type isoform X1 [K19663; EC 2.7.11.13]
Prkcg (143440904): protein kinase C gamma type [K19663; EC 2.7.11.13]
Gcm1 (117712325): chorion-specific transcription factor GCMa [K21598]
117713477: LOW QUALITY PROTEIN: chorion-specific transcription factor GCMa-like [K21598]
Gcm2 (117714225): chorion-specific transcription factor GCMb [K21598]
Fgf23 (117715613): fibroblast growth factor 23 [K22428]
Pthlh (117715522): parathyroid hormone-related hormone [K22608]
Bglap (117706903): osteocalcin [K22609]
